Lysine biosynthesis - Fusarium musae
KEGG pathway fmu00300
Organism: Fusarium musae (Eukaryotes > Fungi > Ascomycetes > Sordariomycetes)
Projected from a reference pathway through KEGG orthologs, so not all of it need apply to this organism.
Class: Metabolism > Amino acid metabolism

Lysine biosynthesis, AAA pathway, 2-oxoglutarate => 2-aminoadipate => lysine (module M00030, complete in this genome):
1) 2-Oxoglutarate + Acetyl-CoA => (R)-2-Hydroxybutane-1,2,4-tricarboxylate. Acetyl-CoA + H2O + 2-Oxoglutarate <=> (R)-2-Hydroxybutane-1,2,4-tricarboxylate + CoA (R00271, EC 2.3.3.14). Catalysed by homocitrate synthase: LYS1_1 (J7337_001595), J7337_010079.
2) (R)-2-Hydroxybutane-1,2,4-tricarboxylate <=> (Z)-But-1-ene-1,2,4-tricarboxylate. (R)-2-Hydroxybutane-1,2,4-tricarboxylate <=> (Z)-But-1-ene-1,2,4-tricarboxylate + H2O (R03444, EC 4.2.1.-). Catalysed by homoaconitase: J7337_005830.
3) (Z)-But-1-ene-1,2,4-tricarboxylate <=> Homoisocitrate. Homoisocitrate <=> (Z)-But-1-ene-1,2,4-tricarboxylate + H2O (R04371, EC 4.2.1.36). Catalysed by homoaconitate hydratase: LYS4 (J7337_010041).
4) Homoisocitrate <=> 2-Oxoadipate. Homoisocitrate + NAD+ <=> 2-Oxoadipate + CO2 + NADH + H+ (R01934, EC 1.1.1.87). Catalysed by homoisocitrate dehydrogenase: LYS12 (J7337_000493).
5) 2-Oxoadipate <=> L-2-Aminoadipate. L-2-Aminoadipate + 2-Oxoglutarate <=> 2-Oxoadipate + L-Glutamate (R01939, EC 2.6.1.39). Catalysed by aromatic amino acid aminotransferase I / 2-aminoadipate transaminase: J7337_000607, J7337_003508.
6) L-2-Aminoadipate => L-2-Aminoadipate adenylate. L-2-Aminoadipate + ATP <=> L-2-Aminoadipate adenylate + Diphosphate (R03098, EC 1.2.1.95). Catalysed by L-2-aminoadipate reductase: J7337_002716.
7) L-2-Aminoadipate adenylate => alpha-Aminoadipoyl-S-acyl enzyme. L-2-Aminoadipate adenylate + Holo-Lys2 <=> alpha-Aminoadipoyl-S-acyl enzyme + AMP (R04863, EC 1.2.1.95). Catalysed by L-2-aminoadipate reductase: J7337_002716.
8) alpha-Aminoadipoyl-S-acyl enzyme => L-2-Aminoadipate 6-semialdehyde. alpha-Aminoadipoyl-S-acyl enzyme + NADPH + H+ <=> L-2-Aminoadipate 6-semialdehyde + Holo-Lys2 + NADP+ (R04390, EC 1.2.1.95). Catalysed by L-2-aminoadipate reductase: J7337_002716.
9) L-2-Aminoadipate 6-semialdehyde <=> N6-(L-1,3-Dicarboxypropyl)-L-lysine. N6-(L-1,3-Dicarboxypropyl)-L-lysine + NADP+ + H2O <=> L-Glutamate + L-2-Aminoadipate 6-semialdehyde + NADPH + H+ (R02315, EC 1.5.1.10). Catalysed by saccharopine dehydrogenase (NADP+, L-glutamate forming): LYS3 (J7337_001193).
10) N6-(L-1,3-Dicarboxypropyl)-L-lysine <=> L-Lysine. N6-(L-1,3-Dicarboxypropyl)-L-lysine + NAD+ + H2O <=> L-Lysine + 2-Oxoglutarate + NADH + H+ (R00715, EC 1.5.1.7). Catalysed by saccharopine dehydrogenase (NAD+, L-lysine forming): J7337_010011, J7337_010372.

Lysine biosynthesis, DAP aminotransferase pathway, aspartate => lysine (module M00527, partly present):
1) L-Aspartate => 4-Phospho-L-aspartate. ATP + L-Aspartate <=> ADP + 4-Phospho-L-aspartate (R00480, EC 2.7.2.4). Catalysed by aspartate kinase: J7337_003113, FUB3 (J7337_003449).
2) 4-Phospho-L-aspartate => L-Aspartate 4-semialdehyde. L-Aspartate 4-semialdehyde + Orthophosphate + NADP+ <=> 4-Phospho-L-aspartate + NADPH + H+ (R02291, EC 1.2.1.11). Catalysed by aspartate-semialdehyde dehydrogenase: J7337_008514.
3) L-Aspartate 4-semialdehyde => (2S,4S)-4-Hydroxy-2,3,4,5-tetrahydrodipicolinate. L-Aspartate 4-semialdehyde + Pyruvate <=> (2S,4S)-4-Hydroxy-2,3,4,5-tetrahydrodipicolinate + H2O (R10147, EC 4.3.3.7). Catalysed by 4-hydroxy-tetrahydrodipicolinate synthase: J7337_004821.
4) (2S,4S)-4-Hydroxy-2,3,4,5-tetrahydrodipicolinate => 2,3,4,5-Tetrahydrodipicolinate. Reaction R04198 or R04199. No gene is listed for this step.
5) 2,3,4,5-Tetrahydrodipicolinate <=> LL-2,6-Diaminoheptanedioate. Reaction R07613. No gene is listed for this step.
6) LL-2,6-Diaminoheptanedioate <=> meso-2,6-Diaminoheptanedioate (R02735, EC 5.1.1.7). Catalysed by diaminopimelate epimerase: J7337_000089.
7) meso-2,6-Diaminoheptanedioate => L-Lysine. Reaction R00451. No gene is listed for this step.

Further reactions:
L-Homoserine <=> L-Aspartate 4-semialdehyde. L-Homoserine + NAD+ <=> L-Aspartate 4-semialdehyde + NADH + H+ (R01773, EC 1.1.1.3). Catalysed by homoserine dehydrogenase: J7337_003832.
L-Homoserine <=> L-Aspartate 4-semialdehyde. L-Homoserine + NADP+ <=> L-Aspartate 4-semialdehyde + NADPH + H+ (R01775, EC 1.1.1.3). Catalysed by homoserine dehydrogenase: J7337_003832.

Modules complete in this genome:
Lysine biosynthesis, AAA pathway, 2-oxoglutarate => 2-aminoadipate => lysine (M00030)
Lysine biosynthesis, 2-oxoglutarate => 2-oxoadipate (M00433)
